# Pyrimidine metabolism - Sebaldella termitidis
KEGG pathway str00240
Organism: Sebaldella termitidis (Prokaryotes > Bacteria > Fusobacteriota > Sebaldella)
Genes are placed on KEGG's reference pathway by orthology. The organism may not use every step.
Class: Metabolism > Nucleotide metabolism

[De novo pyrimidine biosynthesis, glutamine (+ PRPP) => UMP (module M00051, complete in this genome)]
Step 1: L-Glutamine => Carbamoyl phosphate. 2 ATP + L-Glutamine + HCO3- + H2O <=> 2 ADP + Orthophosphate + L-Glutamate + Carbamoyl phosphate (R00575, EC 6.3.5.5). Catalysed by carbamoyl-phosphate synthase large subunit: Sterm_2669; carbamoyl-phosphate synthase small subunit: Sterm_2670.
Step 2: Carbamoyl phosphate => N-Carbamoyl-L-aspartate. Carbamoyl phosphate + L-Aspartate <=> Orthophosphate + N-Carbamoyl-L-aspartate (R01397, EC 2.1.3.2). Catalysed by aspartate carbamoyltransferase catalytic subunit: Sterm_2668; aspartate carbamoyltransferase regulatory subunit: Sterm_2667.
Step 3: N-Carbamoyl-L-aspartate <=> (S)-Dihydroorotate. (S)-Dihydroorotate + H2O <=> N-Carbamoyl-L-aspartate (R01993, EC 3.5.2.3). Catalysed by dihydroorotase: Sterm_0675, Sterm_2663.
Step 4: (S)-Dihydroorotate <=> Orotate. (S)-Dihydroorotate + NAD+ <=> Orotate + H+ + NADH (R01869, EC 1.3.1.14). Catalysed by dihydroorotate dehydrogenase electron transfer subunit: Sterm_2666; dihydroorotate dehydrogenase (NAD+) catalytic subunit: Sterm_2665.
Step 5: Orotate + 5-Phospho-alpha-D-ribose 1-diphosphate <=> Orotidine 5'-phosphate. Orotidine 5'-phosphate + Diphosphate <=> Orotate + 5-Phospho-alpha-D-ribose 1-diphosphate (R01870, EC 2.4.2.10). Catalysed by orotate phosphoribosyltransferase: Sterm_2662.
Step 6: Orotidine 5'-phosphate => UMP. Orotidine 5'-phosphate <=> UMP + CO2 (R00965, EC 4.1.1.23). Catalysed by orotidine-5'-phosphate decarboxylase: Sterm_2664.

[Pyrimidine deoxyribonucleotide biosynthesis, UDP => dTTP (module M00938, complete in this genome)]
Step 1: UDP => dUDP. dUDP + Thioredoxin disulfide + H2O <=> Thioredoxin + UDP (R02018, EC 1.17.4.1). Catalysed by ribonucleoside-diphosphate reductase alpha chain: Sterm_2765; ribonucleoside-diphosphate reductase beta chain: Sterm_2764.
Step 2: dUDP <=> dUTP. ATP + dUDP <=> ADP + dUTP (R02331, EC 2.7.4.6). Catalysed by nucleoside-diphosphate kinase: Sterm_1181.
Step 3: dUTP => dUMP. dUTP + H2O <=> dUMP + Diphosphate (R02100, EC 3.6.1.23). Catalysed by dUTP diphosphatase: Sterm_2731.
Step 4: dUMP => dTMP. dUMP + 5,10-Methylenetetrahydrofolate <=> Dihydrofolate + dTMP (R02101, EC 2.1.1.45). Catalysed by thymidylate synthase: Sterm_1609.
Step 5: dTMP => dTDP. ATP + dTMP <=> ADP + dTDP (R02094, EC 2.7.4.9). Catalysed by dTMP kinase: Sterm_0024.
Step 6: dTDP <=> dTTP. ATP + dTDP <=> ADP + dTTP (R02093, EC 2.7.4.6). Catalysed by nucleoside-diphosphate kinase: Sterm_1181.

[Pyrimidine ribonucleotide biosynthesis, UMP => UDP/UTP,CDP/CTP (module M00052, complete in this genome)]
Step 1: UMP <=> UDP. ATP + UMP <=> ADP + UDP (R00158, EC 2.7.4.22). Catalysed by uridylate kinase: Sterm_0078.
Step 2: UDP <=> UTP. ATP + UDP <=> ADP + UTP (R00156, EC 2.7.4.6). Catalysed by nucleoside-diphosphate kinase: Sterm_1181.
Step 3: UTP => CTP. ATP + UTP + Ammonia <=> ADP + Orthophosphate + CTP (R00571, EC 6.3.4.2). Catalysed by CTP synthase: Sterm_2035. Alternatively: ATP + UTP + L-Glutamine + H2O <=> ADP + Orthophosphate + CTP + L-Glutamate (R00573, EC 6.3.4.2). Catalysed by CTP synthase: Sterm_2035.
Step 4: CTP <=> CDP. ATP + CDP <=> ADP + CTP (R00570, EC 2.7.4.6). Catalysed by nucleoside-diphosphate kinase: Sterm_1181.

[Deoxyribonucleotide biosynthesis, ADP/GDP/CDP/UDP => dATP/dGTP/dCTP/dUTP (module M00053, complete in this genome)]
Step 1: ADP => dADP. dADP + Thioredoxin disulfide + H2O <=> Thioredoxin + ADP (R02017, EC 1.17.4.1). Catalysed by ribonucleoside-diphosphate reductase alpha chain: Sterm_2765; ribonucleoside-diphosphate reductase beta chain: Sterm_2764.
Step 2: dADP => dATP. ATP + dADP <=> ADP + dATP (R01137, EC 2.7.4.6). Catalysed by nucleoside-diphosphate kinase: Sterm_1181.
Step 3: New starting compound: GDP => dGDP. dGDP + Thioredoxin disulfide + H2O <=> GDP + Thioredoxin (R02019, EC 1.17.4.1). Catalysed by ribonucleoside-diphosphate reductase alpha chain: Sterm_2765; ribonucleoside-diphosphate reductase beta chain: Sterm_2764.
Step 4: dGDP => dGTP. ATP + dGDP <=> ADP + dGTP (R01857, EC 2.7.4.6). Catalysed by nucleoside-diphosphate kinase: Sterm_1181.
Step 5: New starting compound: CDP => dCDP. dCDP + Thioredoxin disulfide + H2O <=> Thioredoxin + CDP (R02024, EC 1.17.4.1). Catalysed by ribonucleoside-diphosphate reductase alpha chain: Sterm_2765; ribonucleoside-diphosphate reductase beta chain: Sterm_2764.
Step 6: dCDP <=> dCTP. ATP + dCDP <=> ADP + dCTP (R02326, EC 2.7.4.6). Catalysed by nucleoside-diphosphate kinase: Sterm_1181.
Step 7: New starting compound: UDP => dUDP. Reaction R02018 (Sterm_2765, Sterm_2764), as in step 1 of module M00938.
Step 8: dUDP <=> dUTP. Reaction R02331 (Sterm_1181), as in step 2 of module M00938.

[Pyrimidine degradation, uracil => beta-alanine, thymine => 3-aminoisobutanoate (module M00046, partly present)]
Step 1: Uracil <=> 5,6-Dihydrouracil. Reaction R00978 or R00977. No gene is listed for this step.
Step 2: 5,6-Dihydrouracil <=> 3-Ureidopropionate. 5,6-Dihydrouracil + H2O <=> 3-Ureidopropionate (R02269, EC 3.5.2.2). Catalysed by dihydropyrimidinase: Sterm_1684.
Step 3: 3-Ureidopropionate => beta-Alanine. 3-Ureidopropionate + H2O <=> beta-Alanine + CO2 + Ammonia (R00905, EC 3.5.1.6). Catalysed by beta-ureidopropionase / N-carbamoyl-L-amino-acid hydrolase: Sterm_2168.
Step 4: New starting compound: Thymine <=> (R)-5,6-Dihydrothymine. Reaction R01415 or R11026. No gene is listed for this step.
Step 5: (R)-5,6-Dihydrothymine <=> (R)-3-Ureidoisobutyrate. (R)-5,6-Dihydrothymine + H2O <=> (R)-3-Ureidoisobutyrate (R03055, EC 3.5.2.2). Catalysed by dihydropyrimidinase: Sterm_1684.
Step 6: (R)-3-Ureidoisobutyrate => (R)-3-Amino-2-methylpropanoate. (R)-3-Ureidoisobutyrate + H2O <=> (R)-3-Amino-2-methylpropanoate + CO2 + Ammonia (R04666, EC 3.5.1.6). Catalysed by beta-ureidopropionase / N-carbamoyl-L-amino-acid hydrolase: Sterm_2168.

[Further reactions]
* 3-Oxopropanoate => 3-Hydroxypropanoate. 3-Hydroxypropanoate + NADP+ <=> 3-Oxopropanoate + NADPH + H+ (R09289, EC 1.1.1.-). Catalysed by 3-hydroxy acid dehydrogenase / malonic semialdehyde reductase: Sterm_2647.
* Uracil => UMP. UMP + Diphosphate <=> Uracil + 5-Phospho-alpha-D-ribose 1-diphosphate (R00966, EC 2.4.2.9). Catalysed by uracil phosphoribosyltransferase: Sterm_0615.
* UMP => Uridine. UMP + H2O <=> Uridine + Orthophosphate (R00963, EC 3.1.3.5). Catalysed by 5'/3'-nucleotidase: Sterm_2692; 5'-nucleotidase / UDP-sugar diphosphatase: Sterm_0320, Sterm_0349.
* Uridine => UMP. ATP + Uridine <=> ADP + UMP (R00964, EC 2.7.1.48). Catalysed by uridine kinase: Sterm_3563.
* Uracil <=> Pseudouridine 5'-phosphate. Uracil + D-Ribose 5-phosphate <=> Pseudouridine 5'-phosphate + H2O (R01055, EC 4.2.1.70). Catalysed by pseudouridylate synthase: Sterm_1914.
* Uridine => UMP. UTP + Uridine <=> UDP + UMP (R00967). Catalysed by uridine kinase: Sterm_3563.
* Uridine => UMP. GTP + Uridine <=> GDP + UMP (R00968, EC 2.7.1.48). Catalysed by uridine kinase: Sterm_3563.
* Uridine => UMP. ITP + Uridine <=> IDP + UMP (R00970). Catalysed by uridine kinase: Sterm_3563.
* Uridine => Uracil. Uridine + H2O <=> Uracil + D-Ribose (R01080, EC 3.2.2.8). Catalysed by ribosylpyrimidine nucleosidase: Sterm_3626, Sterm_3734.
* Uridine <=> Uracil. Uridine + Orthophosphate <=> Uracil + alpha-D-Ribose 1-phosphate (R01876, EC 2.4.2.2, 2.4.2.3). Catalysed by pyrimidine-nucleoside phosphorylase: Sterm_1789; uridine phosphorylase: Sterm_0544, Sterm_0754.
* Uridine => UMP. dGTP + Uridine <=> dGDP + UMP (R01880). Catalysed by uridine kinase: Sterm_3563.
* Uridine => UMP. dTTP + Uridine <=> dTDP + UMP (R02097). Catalysed by uridine kinase: Sterm_3563.
* Uridine => UMP. dCTP + Uridine <=> dCDP + UMP (R02327). Catalysed by uridine kinase: Sterm_3563.
* Uridine => UMP. dUTP + Uridine <=> dUDP + UMP (R02332). Catalysed by uridine kinase: Sterm_3563.
* dUMP => dUDP. ATP + dUMP <=> ADP + dUDP (R02098, EC 2.7.4.9). Catalysed by dTMP kinase: Sterm_0024.
* dUMP => Deoxyuridine. dUMP + H2O <=> Deoxyuridine + Orthophosphate (R02102, EC 3.1.3.5). Catalysed by 5'/3'-nucleotidase: Sterm_2692; 5'-nucleotidase / UDP-sugar diphosphatase: Sterm_0320, Sterm_0349.
* Deoxyuridine => dUMP. ATP + Deoxyuridine <=> ADP + dUMP (R02099, EC 2.7.1.21). Catalysed by thymidine kinase: Sterm_3065.
* Deoxyuridine <=> Uracil. Deoxyuridine + Orthophosphate <=> Uracil + 2-Deoxy-D-ribose 1-phosphate (R02484, EC 2.4.2.2, 2.4.2.3). Catalysed by pyrimidine-nucleoside phosphorylase: Sterm_1789; uridine phosphorylase: Sterm_0544, Sterm_0754.
* dTMP => Thymidine. dTMP + H2O <=> Thymidine + Orthophosphate (R01569, EC 3.1.3.5). Catalysed by 5'/3'-nucleotidase: Sterm_2692; 5'-nucleotidase / UDP-sugar diphosphatase: Sterm_0320, Sterm_0349.
* Thymidine => dTMP. ATP + Thymidine <=> ADP + dTMP (R01567, EC 2.7.1.21). Catalysed by thymidine kinase: Sterm_3065.
* Thymidine <=> Thymine + 2-Deoxy-D-ribose 1-phosphate. Thymidine + Orthophosphate <=> Thymine + 2-Deoxy-D-ribose 1-phosphate (R01570, EC 2.4.2.2). Catalysed by pyrimidine-nucleoside phosphorylase: Sterm_1789.
* UTP => dUTP. UTP + Formate <=> dUTP + CO2 + H2O (R11635, EC 1.1.98.6). Catalysed by ribonucleoside-triphosphate reductase (formate): Sterm_3590.
* Cytosine => Uracil. Cytosine + H2O <=> Uracil + Ammonia (R00974, EC 3.5.4.1). Catalysed by cytosine/creatinine deaminase: Sterm_0789.
* Cytosine <=> Cytidine. Cytidine + Orthophosphate <=> Cytosine + alpha-D-Ribose 1-phosphate (R02296, EC 2.4.2.2). Catalysed by pyrimidine-nucleoside phosphorylase: Sterm_1789.
* Cytidine => CMP. ATP + Cytidine <=> ADP + CMP (R00513, EC 2.7.1.48). Catalysed by uridine kinase: Sterm_3563.
* CMP => Cytidine. CMP + H2O <=> Cytidine + Orthophosphate (R00511, EC 3.1.3.5). Catalysed by 5'/3'-nucleotidase: Sterm_2692; 5'-nucleotidase / UDP-sugar diphosphatase: Sterm_0320, Sterm_0349.
* Cytidine => CMP. UTP + Cytidine <=> UDP + CMP (R00516). Catalysed by uridine kinase: Sterm_3563.
* CMP <=> CDP. ATP + CMP <=> ADP + CDP (R00512, EC 2.7.4.25). Catalysed by CMP/dCMP kinase: Sterm_2690.
* dCMP => dUMP. dCMP + H2O <=> dUMP + Ammonia (R01663, EC 3.5.4.12). Catalysed by dCMP deaminase: Sterm_2482.
* dCMP => Deoxycytidine. dCMP + H2O <=> Deoxycytidine + Orthophosphate (R01664, EC 3.1.3.5). Catalysed by 5'/3'-nucleotidase: Sterm_2692; 5'-nucleotidase / UDP-sugar diphosphatase: Sterm_0320, Sterm_0349.
* dCMP <=> dCDP. ATP + dCMP <=> ADP + dCDP (R01665, EC 2.7.4.25). Catalysed by CMP/dCMP kinase: Sterm_2690.
* 2'-Deoxy-5-hydroxymethylcytidine-5'-diphosphate => 2'-Deoxy-5-hydroxymethylcytidine-5'-triphosphate. 2'-Deoxy-5-hydroxymethylcytidine-5'-diphosphate + ATP <=> 2'-Deoxy-5-hydroxymethylcytidine-5'-triphosphate + ADP (R00139, EC 2.7.4.6). Catalysed by nucleoside-diphosphate kinase: Sterm_1181.
* Deoxycytidine => Deoxyuridine. Deoxycytidine + H2O <=> Deoxyuridine + Ammonia (R02485, EC 3.5.4.5). Catalysed by cytidine deaminase: Sterm_1794.
* Cytidine => CMP. GTP + Cytidine <=> GDP + CMP (R00517, EC 2.7.1.48). Catalysed by uridine kinase: Sterm_3563.
* Cytidine => CMP. dATP + Cytidine <=> dADP + CMP (R01548). Catalysed by uridine kinase: Sterm_3563.
* Cytidine => Uridine. Cytidine + H2O <=> Uridine + Ammonia (R01878, EC 3.5.4.5). Catalysed by cytidine deaminase: Sterm_1794.
* Cytidine => CMP. dGTP + Cytidine <=> dGDP + CMP (R02091). Catalysed by uridine kinase: Sterm_3563.
* Cytidine => Cytosine. Cytidine + H2O <=> Cytosine + D-Ribose (R02137, EC 3.2.2.8). Catalysed by ribosylpyrimidine nucleosidase: Sterm_3626, Sterm_3734.
* Cytidine => CMP. dCTP + Cytidine <=> dCDP + CMP (R02371). Catalysed by uridine kinase: Sterm_3563.
* Cytidine => CMP. dUTP + Cytidine <=> dUDP + CMP (R02372). Catalysed by uridine kinase: Sterm_3563.
* CTP => dCTP. CTP + Formate <=> dCTP + CO2 + H2O (R11636, EC 1.1.98.6). Catalysed by ribonucleoside-triphosphate reductase (formate): Sterm_3590.
* 5-Methylcytosine => Thymine. 5-Methylcytosine + H2O <=> Thymine + Ammonia (R01411, EC 3.5.4.1). Catalysed by cytosine/creatinine deaminase: Sterm_0789.
* Pseudouridine => Pseudouridine 5'-phosphate. ATP + Pseudouridine <=> ADP + Pseudouridine 5'-phosphate (R03315, EC 2.7.1.83). Catalysed by pseudouridine kinase: Sterm_1913.
* 2',3'-Cyclic UMP => 3'-UMP. 2',3'-Cyclic UMP + H2O <=> 3'-UMP (R03538, EC 3.1.4.16). Catalysed by 2',3'-cyclic-nucleotide 2'-phosphodiesterase / 3'-nucleotidase: Sterm_0350, Sterm_0351, Sterm_1792; 2',3'-cyclic-nucleotide 2'-phosphodiesterase: Sterm_2693.
* 3'-UMP => Uridine. 3'-UMP + H2O <=> Uridine + Orthophosphate (R01877, EC 3.1.3.6). Catalysed by 2',3'-cyclic-nucleotide 2'-phosphodiesterase / 3'-nucleotidase: Sterm_0350, Sterm_0351, Sterm_1792; 5'/3'-nucleotidase: Sterm_2692.
* 2',3'-Cyclic CMP => 3'-CMP. 2',3'-Cyclic CMP + H2O <=> 3'-CMP (R03929, EC 3.1.4.16). Catalysed by 2',3'-cyclic-nucleotide 2'-phosphodiesterase / 3'-nucleotidase: Sterm_0350, Sterm_0351, Sterm_1792; 2',3'-cyclic-nucleotide 2'-phosphodiesterase: Sterm_2693.
* 3'-CMP => Cytidine. 3'-CMP + H2O <=> Cytidine + Orthophosphate (R02370, EC 3.1.3.6). Catalysed by 2',3'-cyclic-nucleotide 2'-phosphodiesterase / 3'-nucleotidase: Sterm_0350, Sterm_0351, Sterm_1792; 5'/3'-nucleotidase: Sterm_2692.

[Modules complete in this genome]
* De novo pyrimidine biosynthesis, glutamine (+ PRPP) => UMP (M00051)
* Pyrimidine ribonucleotide biosynthesis, UMP => UDP/UTP,CDP/CTP (M00052)
* Deoxyribonucleotide biosynthesis, ADP/GDP/CDP/UDP => dATP/dGTP/dCTP/dUTP (M00053)
* Pyrimidine deoxyribonucleotide biosynthesis, UDP => dTTP (M00938)
